# Cysteine and methionine metabolism - Pontivivens ytuae
KEGG pathway poz00270
Organism: Pontivivens ytuae (Prokaryotes > Bacteria > Alphaproteobacteria > Pontivivens)
Projected from a reference pathway through KEGG orthologs, so not all of it need apply to this organism.
Class: Metabolism > Amino acid metabolism

Cysteine and methionine are sulfur-containing amino acids. Cysteine is synthesized from serine through different pathways in different organism groups. In bacteria and plants, cysteine is converted from serine (via acetylserine) by transfer of hydrogen sulfide. In animals, methionine-derived homocysteine is used as sulfur source and its condensation product with serine (cystathionine) is converted to cysteine. Cysteine is metabolized to pyruvate in multiple routes. Methionine is an essential amino acid, which animals cannot synthesize. In bacteria and plants, methionine is synthesized from aspartate. S-Adenosylmethionine (SAM), synthesized from methionine and ATP, is a methyl group donor in many important transfer reactions including DNA methylation for regulation of gene expression. SAM may also be used to regenerate methionine in the methionine salvage pathway.

Methionine biosynthesis, aspartate => homoserine => methionine (module M00017, complete in this genome):
1) L-Aspartate => 4-Phospho-L-aspartate. ATP + L-Aspartate <=> ADP + 4-Phospho-L-aspartate (R00480, EC 2.7.2.4). Catalysed by aspartate kinase: I0K15_06235.
2) 4-Phospho-L-aspartate => L-Aspartate 4-semialdehyde. L-Aspartate 4-semialdehyde + Orthophosphate + NADP+ <=> 4-Phospho-L-aspartate + NADPH + H+ (R02291, EC 1.2.1.11). Catalysed by aspartate-semialdehyde dehydrogenase: I0K15_08020.
3) L-Aspartate 4-semialdehyde <=> L-Homoserine. L-Homoserine + NAD+ <=> L-Aspartate 4-semialdehyde + NADH + H+ (R01773, EC 1.1.1.3). Catalysed by homoserine dehydrogenase: I0K15_13935. Alternatively: L-Homoserine + NADP+ <=> L-Aspartate 4-semialdehyde + NADPH + H+ (R01775, EC 1.1.1.3). Catalysed by homoserine dehydrogenase: I0K15_13935.
4) L-Homoserine <=> O-Succinyl-L-homoserine. Succinyl-CoA + L-Homoserine <=> CoA + O-Succinyl-L-homoserine (R01777, EC 2.3.1.46). Catalysed by homoserine O-succinyltransferase/O-acetyltransferase: I0K15_19010.
5) O-Succinyl-L-homoserine => L-Cystathionine. O-Succinyl-L-homoserine + L-Cysteine <=> L-Cystathionine + Succinate (R03260, EC 2.5.1.48). Catalysed by cystathionine gamma-synthase: I0K15_17245.
6) From the product of step 3: L-Homoserine => O-Phospho-L-homoserine. Reaction R01771. No gene is listed for this step.
7) O-Phospho-L-homoserine => L-Cystathionine. Reaction R13363. No gene is listed for this step.
8) L-Cystathionine => L-Homocysteine. L-Cystathionine + H2O <=> L-Homocysteine + Ammonia + Pyruvate (R01286, EC 4.4.1.13). Catalysed by cysteine-S-conjugate beta-lyase: I0K15_17055.
9) L-Homocysteine => L-Methionine. 5-Methyltetrahydrofolate + L-Homocysteine <=> Tetrahydrofolate + L-Methionine (R00946, EC 2.1.1.13). Catalysed by 5-methyltetrahydrofolate--homocysteine methyltransferase: I0K15_17180, bmt (I0K15_17700). Alternatively: 5-Methyltetrahydropteroyltri-L-glutamate + L-Homocysteine <=> Tetrahydropteroyltri-L-glutamate + L-Methionine (R04405, EC 2.1.1.14). Catalysed by 5-methyltetrahydropteroyltriglutamate--homocysteine methyltransferase: I0K15_20690.

Cysteine biosynthesis, serine => cysteine (module M00021, complete in this genome):
1) L-Serine <=> O-Acetyl-L-serine. L-Serine + Acetyl-CoA <=> O-Acetyl-L-serine + CoA (R00586, EC 2.3.1.30). Catalysed by serine O-acetyltransferase: cysE (I0K15_18670).
2) O-Acetyl-L-serine + Hydrogen sulfide => L-Cysteine. O-Acetyl-L-serine + Hydrogen sulfide <=> L-Cysteine + Acetate (R00897, EC 2.5.1.47). Catalysed by cysteine synthase: I0K15_00525.

Methionine degradation (module M00035, partly present):
1) L-Methionine => S-Adenosyl-L-methionine. Orthophosphate + Diphosphate + S-Adenosyl-L-methionine <=> ATP + L-Methionine + H2O (R00177, EC 2.5.1.6). Catalysed by S-adenosylmethionine synthetase: I0K15_05745.
2) S-Adenosyl-L-methionine => S-Adenosyl-L-homocysteine. Reaction R04858. No gene is listed for this step.
3) S-Adenosyl-L-homocysteine => L-Homocysteine. S-Adenosyl-L-homocysteine + H2O <=> Adenosine + L-Homocysteine (R00192, EC 3.13.2.1). Catalysed by adenosylhomocysteinase: I0K15_10875.
4) L-Serine + L-Homocysteine => L-Cystathionine. Reaction R01290. No gene is listed for this step.

Further reactions:
S-Adenosyl-L-methionine => S-Adenosylmethioninamine. S-Adenosyl-L-methionine + H+ <=> S-Adenosylmethioninamine + CO2 (R00178, EC 4.1.1.50). Catalysed by S-adenosylmethionine decarboxylase: speD (I0K15_17520).
S-Adenosylmethioninamine => 5'-Methylthioadenosine. S-Adenosylmethioninamine + Putrescine <=> 5'-Methylthioadenosine + Spermidine (R01920, EC 2.5.1.16). Catalysed by spermidine synthase: I0K15_02160, speE (I0K15_17510).
5'-Methylthioadenosine => S-Methyl-5-thio-D-ribose 1-phosphate. 5'-Methylthioadenosine + Orthophosphate <=> Adenine + S-Methyl-5-thio-D-ribose 1-phosphate (R01402, EC 2.4.2.28). Catalysed by 5'-methylthioadenosine phosphorylase: I0K15_10825; purine-nucleoside/S-methyl-5'-thioadenosine phosphorylase / adenosine deaminase: pgeF (I0K15_03835).
Methanethiol => L-Methionine. O-Acetyl-L-homoserine + Methanethiol <=> L-Methionine + Acetate (R00651, EC 2.5.1.49). Catalysed by O-acetylhomoserine (thiol)-lyase: I0K15_06635.
S-Adenosyl-L-methionine => N-Acyl-L-homoserine lactone + 5'-Methylthioadenosine. Acyl-[acyl-carrier protein] + S-Adenosyl-L-methionine <=> Acyl-carrier protein + 5'-Methylthioadenosine + N-Acyl-L-homoserine lactone (R08940, EC 2.3.1.184). Catalysed by acyl homoserine lactone synthase: I0K15_03190.
L-Homoserine => O-Acetyl-L-homoserine. Acetyl-CoA + L-Homoserine <=> CoA + O-Acetyl-L-homoserine (R01776, EC 2.3.1.31). Catalysed by homoserine O-succinyltransferase/O-acetyltransferase: I0K15_19010.
O-Acetyl-L-homoserine => L-Homocysteine. O-Acetyl-L-homoserine + Hydrogen sulfide <=> L-Homocysteine + Acetate (R01287, EC 2.5.1.49). Catalysed by O-acetylhomoserine (thiol)-lyase: I0K15_06635.
O-Acetyl-L-homoserine => L-Homocysteine. O-Acetyl-L-homoserine + Thiosulfate + Thioredoxin + H+ <=> L-Homocysteine + Sulfite + Thioredoxin disulfide + Acetate (R02026). Catalysed by cystathionine gamma-synthase: I0K15_17245; O-acetylhomoserine (thiol)-lyase: I0K15_06635.
O-Acetyl-L-homoserine => L-Cystathionine. O-Acetyl-L-homoserine + L-Cysteine <=> L-Cystathionine + Acetate (R03217, EC 2.5.1.48). Catalysed by cystathionine gamma-synthase: I0K15_17245.
O-Succinyl-L-homoserine => 2-Oxobutanoate. O-Succinyl-L-homoserine + H2O <=> 2-Oxobutanoate + Succinate + Ammonia (R00999, EC 2.5.1.48). Catalysed by cystathionine gamma-synthase: I0K15_17245.
2-Oxobutanoate <=> (S)-2-Aminobutanoate. (S)-2-Aminobutanoate + 2-Oxoglutarate <=> 2-Oxobutanoate + L-Glutamate (R10991, EC 2.6.1.42). Catalysed by branched-chain amino acid aminotransferase: I0K15_07205, I0K15_12105, I0K15_13805.
(S)-2-Aminobutanoate => gamma-L-Glutamyl-L-2-aminobutyrate. ATP + L-Glutamate + (S)-2-Aminobutanoate <=> ADP + Orthophosphate + gamma-L-Glutamyl-L-2-aminobutyrate (R10993, EC 6.3.2.2). Catalysed by glutamate---cysteine ligase: I0K15_11525.
O-Succinyl-L-homoserine => L-Homocysteine. O-Succinyl-L-homoserine + Hydrogen sulfide <=> L-Homocysteine + Succinate (R01288, EC 2.5.1.48, 2.5.1.-). Catalysed by cystathionine gamma-synthase: I0K15_17245; O-succinylhomoserine sulfhydrylase: metZ (I0K15_14410).
L-Cysteine <=> Pyruvate. L-Cysteine + H2O <=> Hydrogen sulfide + Pyruvate + Ammonia (R00782, EC 4.4.1.13). Catalysed by cysteine-S-conjugate beta-lyase: I0K15_17055.
3-Sulfino-L-alanine => 3-Sulfinylpyruvate. 3-Sulfino-L-alanine + 2-Oxoglutarate <=> 3-Sulfinylpyruvate + L-Glutamate (R02619, EC 2.6.1.1). Catalysed by aspartate aminotransferase: I0K15_19450; aspartate aminotransferase: I0K15_01470.
Mercaptopyruvate => Pyruvate. Mercaptopyruvate + Thioredoxin <=> Hydrogen sulfide + Pyruvate + Thioredoxin disulfide (R03105, EC 2.8.1.2). Catalysed by thiosulfate/3-mercaptopyruvate sulfurtransferase: sseA (I0K15_01480), I0K15_08670, I0K15_17430.
L-Cysteine <=> Mercaptopyruvate. L-Cysteine + 2-Oxoglutarate <=> Mercaptopyruvate + Glutamate (R00896, EC 2.6.1.1). Catalysed by aspartate aminotransferase: I0K15_19450; aspartate aminotransferase: I0K15_01470.
L-Cysteate <=> 3-Sulfopyruvate. L-Cysteate + 2-Oxoglutarate <=> 3-Sulfopyruvate + L-Glutamate (R02433, EC 2.6.1.1). Catalysed by aspartate aminotransferase: I0K15_19450; aspartate aminotransferase: I0K15_01470.
L-Cystine => Thiocysteine. L-Cystine + H2O <=> Pyruvate + Ammonia + Thiocysteine (R02408, EC 4.4.1.13). Catalysed by cysteine-S-conjugate beta-lyase: I0K15_17055.
L-Serine => Dehydroalanine. L-Serine <=> Dehydroalanine + H2O (R00590, EC 4.3.1.17). Catalysed by L-serine dehydratase: I0K15_13250.
O-Phospho-L-serine <=> 3-Phosphonooxypyruvate. O-Phospho-L-serine + 2-Oxoglutarate <=> 3-Phosphonooxypyruvate + L-Glutamate (R04173, EC 2.6.1.52). Catalysed by phosphoserine aminotransferase: I0K15_20020.
3-Phosphonooxypyruvate <=> 3-Phospho-D-glycerate. 3-Phospho-D-glycerate + NAD+ <=> 3-Phosphonooxypyruvate + NADH + H+ (R01513, EC 1.1.1.95). Catalysed by D-3-phosphoglycerate dehydrogenase / 2-oxoglutarate reductase: I0K15_16285, I0K15_20015.
O-Phospho-L-serine => L-Cysteine. O-Phospho-L-serine + Hydrogen sulfide <=> L-Cysteine + Orthophosphate (R07274, EC 2.5.1.47). Catalysed by cysteine synthase: I0K15_00525.
L-Methionine S-oxide => L-Methionine. L-Methionine + Thioredoxin disulfide + H2O <=> L-Methionine S-oxide + Thioredoxin (R02025, EC 1.8.4.14). Catalysed by L-methionine (R)-S-oxide reductase: I0K15_08775.
(S)-3-Sulfolactate <=> 3-Sulfopyruvate. (S)-3-Sulfolactate + NAD+ <=> 3-Sulfopyruvate + NADH + H+ (R05693, EC 1.1.1.310). Catalysed by (S)-sulfolactate dehydrogenase: I0K15_15000.
(2R)-3-Sulfolactate <=> 3-Sulfopyruvate. (2R)-3-Sulfolactate + NAD+ <=> 3-Sulfopyruvate + NADH + H+ (R07136, EC 1.1.1.37). Catalysed by malate dehydrogenase: mdh (I0K15_13790).
(2R)-3-Sulfolactate <=> 3-Sulfopyruvate. (2R)-3-Sulfolactate + NADP+ <=> 3-Sulfopyruvate + NADPH + H+ (R07137, EC 1.1.1.338). Catalysed by (2R)-3-sulfolactate dehydrogenase (NADP+): I0K15_17265.
(2R)-3-Sulfolactate => HSO3- + Pyruvate. (2R)-3-Sulfolactate <=> Pyruvate + HSO3- (R07633, EC 4.4.1.24). Catalysed by (2R)-sulfolactate sulfo-lyase subunit alpha: I0K15_17255; (2R)-sulfolactate sulfo-lyase subunit beta: I0K15_17260.

Modules complete in this genome:
Cysteine biosynthesis, serine => cysteine (M00021)
Methionine biosynthesis, aspartate => homoserine => methionine (M00017)
